Lipid IV(A) biosynthesis in Roseicyclus persicicus

Class: Glycolipid biosynthesis. Proteins placed by automatic annotation (unreviewed entries).

Sub-pathway: lipid IV(A) from (3R)-3-hydroxytetradecanoyl-[acyl-carrier-protein] and UDP-N-acetyl-alpha-D-glucosamine
Step 1 of 6: acyl-[acyl-carrier-protein]--UDP-N-acetylglucosamine O-acyltransferase (EC 2.3.1.129). Genes: lpxA (HCU73_15515, A0A7X6K0L4)
  a (3R)-hydroxyacyl-[ACP] + UDP-N-acetyl-alpha-D-glucosamine = a UDP-3-O-[(3R)-3-hydroxyacyl]-N-acetyl-alpha-D-glucosamine + holo-[ACP] [RHEA:67812]
Step 2 of 6: UDP-3-O-acyl-N-acetylglucosamine deacetylase (EC 3.5.1.108). Genes: lpxC (HCU73_04625, A0A7X6GWT8)
  a UDP-3-O-[(3R)-3-hydroxyacyl]-N-acetyl-alpha-D-glucosamine + H2O = a UDP-3-O-[(3R)-3-hydroxyacyl]-alpha-D-glucosamine + acetate [RHEA:67816]
Step 6 of 6: tetraacyldisaccharide 4'-kinase (EC 2.7.1.130). Genes: lpxK (HCU73_13585, A0A7X6H2K8)
  a lipid A disaccharide + ATP = a lipid IVA + ADP + H(+) [RHEA:67840]
